Organism: Beta vulgaris
Source: MapMan bin assignment (PLAZA 5.0)

Chalcone isomerase (3):
EL10Ac2g02642, EL10Ac2g03488, EL10Ac2g03495

MapMan bin: Secondary metabolism > phenolics > flavonoid biosynthesis > flavanones
Identifier: 9.2.2.3
Parent bin: Secondary metabolism > phenolics > flavonoid biosynthesis
Child terms with annotated genes: Secondary metabolism > phenolics > flavonoid biosynthesis > flavanones > chalcone isomerase (3)
